# Systemic lupus erythematosus - Mustela putorius furo (domestic ferret)
KEGG pathway mpuf05322
Organism: Mustela putorius furo (domestic ferret) (Eukaryotes > Animals > Mammals > Carnivora)
The steps and any description are KEGG's general ones. This genome's genes are matched to them by orthology.
Class: Human Diseases > Immune disease

## Interactions and regulation (reference wiring, genes placed by orthology)
- Key: -> activation, -| inhibition, => induced expression, =| repressed expression, --- binding, -+- dissociation, ..> indirect effect, -/- lost interaction, ... state change.
- the complex of C1S + C1QA + C1R -> the complex of C4A + C2
- the complex of C4A + C2 -> C3
- CD80/CD86 -> CD28
- 101670362 [MHC2] group (101670362 [MHC2], 101671551 [MHC2], 101673877 [MHC2], 101674777 [MHC2], 101675687 [MHC2], 101677272 [MHC2], 101678035 [MHC2], 101678178 [MHC2], 101682907 [MHC2], 101683191 [MHC2], 101683501 [MHC2], 101684722 [MHC2], 101690706 [MHC2], 101691795 [MHC2], 101692125 [MHC2], 106003441 [MHC2]) -> 101690739 [TRAV]/101686008 [TRBV]
- CD40LG -> CD40

## Genes
- CTSG (101694605): cathepsin G [K01319; EC 3.4.21.20]
- 101684702: neutrophil elastase [K01327; EC 3.4.21.37]
- C1R (101675669): complement C1r subcomponent [K01330; EC 3.4.21.41]
- C1S (101675967): complement C1s subcomponent [K01331; EC 3.4.21.42]
- C2 (101692540): complement C2 [K01332; EC 3.4.21.43]
- TNF (101687148): tumor necrosis factor isoform X1 [K03156]
- CD40 (101674384): tumor necrosis factor receptor superfamily member 5 [K03160]
- CD40LG (101681499): CD40 ligand [K03161]
- C1QA (101685329): complement C1q subcomponent subunit A [K03986]
- C4A (101688875): complement component 4 [K03989]
- C3 (101670415): complement component 3 [K03990]
- C5 (101680767): complement C5 [K03994]
- C6 (101692941): complement component C6 [K03995]
- C7 (101693039): complement component C7 [K03996]
- C8A (101676192): complement component C8 alpha chain [K03997]
- C8B (101676491): complement component C8 beta chain [K03998]
- C8G (101690742): complement component C8 gamma chain [K03999]
- C9 (101671259): complement component C9 [K04000]
- IFNG (101693741): interferon gamma [K04687]
- GRIN2A (101672107): glutamate receptor ionotropic, NMDA 2A isoform X1 [K05209]
- GRIN2B (101683074): glutamate receptor ionotropic, NMDA 2B [K05210]
- CD80 (101673746): T-lymphocyte activation antigen CD80 [K05412]
- CD86 (101686613): T-lymphocyte activation antigen CD86 isoform X1 [K05413]
- IL10 (101672145): interleukin-10 [K05443]
- ACTN1 (101674626): alpha-actinin-1 isoform X3 [K05699]
- ACTN4 (101685186): alpha-actinin-4 isoform X1 [K05699]
- 101680253: low affinity immunoglobulin gamma Fc receptor III [K06463]
- CD28 (101689176): T-cell-specific surface glycoprotein CD28 isoform X1 [K06470]
- FCGR1A (101672891): high affinity immunoglobulin gamma Fc receptor I [K06498]
- 101670362: MHC class II antigen [K06752]
- 101671551: MHC class II antigen [K06752]
- 101673877: MHC class II antigen [K06752]
- 101674777: MHC class II antigen [K06752]
- 101675687: MHC class II antigen [K06752]
- 101677272: MHC class II antigen [K06752]
- 101678035: MHC class II antigen [K06752]
- 101678178: MHC class II antigen [K06752]
- 101682907: MHC class II antigen [K06752]
- 101683191: MHC class II antigen [K06752]
- 101683501: MHC class II antigen [K06752]
- 101684722: MHC class II antigen [K06752]
- 101690706: MHC class II antigen [K06752]
- 101691795: MHC class II antigen [K06752]
- 101692125: MHC class II antigen [K06752]
- 106003441: MHC class II antigen [K06752]
- TRIM21 (101676071): E3 ubiquitin-protein ligase TRIM21 [K10651; EC 2.3.2.27]
- 101690739: T cell receptor alpha chain V region [K10784]
- 101686008: T-cell receptor beta chain V region [K10785]
- SNRPB (101675891): small nuclear ribonucleoprotein B and B' [K11086]
- SNRPD1 (101673723): small nuclear ribonucleoprotein D1 [K11087]
- SNRPD3 (101679413): small nuclear ribonucleoprotein D3 [K11088]
- RO60 (101686927): 60 kDa SS-A/Ro ribonucleoprotein [K11089]
- SSB (101674559): lupus La protein [K11090]
- 101670332: histone H2A type 2-B [K11251]
- 101671531: histone H2A-Bbd type 2/3-like [K11251]
- 101676017: histone H2A type 1-D [K11251]
- 101679168: histone H2A type 2-C isoform X2 [K11251]
- 101679867: histone H2A type 1-A [K11251]
- 101680899: histone H2A type 2-A [K11251]
- 101681523: histone H2A.J [K11251]
- 101681550: uncharacterized protein LOC101681550 [K11251]
- 101684039: histone H2A-Bbd type 1-like [K11251]
- 101686367: histone H2A-Bbd type 1-like [K11251]
- 101687998: histone H2A type 3 [K11251]
- 101688538: histone H2A-Bbd type 1-like [K11251]
- 101692673: core histone macro-H2A.1 [K11251]
- 101693075: core histone macro-H2A.2 [K11251]
- 101693436: histone H2AX [K11251]
- 106004561: probable histone H2AXa [K11251]
- 106005408: histone H2A.Z [K11251]
- 101670817: histone H2B type 2-E [K11252]
- 101671734: histone H2B type 2-F [K11252]
- 101671838: histone H2B type 1 isoform X1 [K11252]
- 101672279: histone H2B subacrosomal variant-like [K11252]
- 101672430: histone H2B type 1-A [K11252]
- 101678575: late histone H2B.L4-like [K11252]
- 101678873: histone H2B-like [K11252]
- 101678978: histone H2B type 1-M-like [K11252]
- 101684339: histone H2B type 1-F/J/L-like [K11252]
- 101688297: histone H2B type 3-B [K11252]
- 101690746: histone H2B type 1-F/J/L-like [K11252]
- 101692168: late histone H2B.L4-like [K11252]
- 106007187: late histone H2B.L4-like [K11252]
- 101671045: histone H3.1-like [K11253]
- H3F3B (101675486): histone H3.3 [K11253]
- 101679762: uncharacterized protein LOC101679762 [K11253]
- 101680718: histone H3.3-like [K11253]
- 101681179: histone H3 [K11253]
- 101682026: histone H3.3-like type 2 [K11253]
- 101683478: LOW QUALITY PROTEIN: uncharacterized protein LOC101683478 [K11253]
- H3F3A (101686884): histone H3.3 [K11253]
- H3-4 (101687717): histone H3.1 [K11253]
- 106004309: histone H3.1-like [K11253]
- 106004310: histone H3.1-like [K11253]
- 106004311: histone H3.1-like [K11253]
- 101676305: histone H4-like [K11254]
- 101677766: histone H4 [K11254]
- 101679269: histone H4 [K11254]
- 101681255: histone H4 [K11254]
- 101683777: histone H4-like [K11254]
- 101690749: histone H4-like [K11254]
